Pantothenate/CoA biosynthesis in Candidatus Aminicenantes bacterium

Genome GCA_020344415.1 (Other_Bacteria); 9 of 13 orthologous groups present.

- PanB, Ketopantoate hydroxymethyltransferase (COG0413; EC 2.1.2.11): JSV96_18960 (UCC39825.1, 297 aa)
  (6R)-5,10-methylene-5,6,7,8-tetrahydrofolate + 3-methyl-2-oxobutanoate + H2O = 2-dehydropantoate + (6S)-5,6,7,8-tetrahydrofolate
- PanE, Ketopantoate reductase (COG1893; EC 1.1.1.169): JSV96_00545 (UCC39986.1, 321 aa), JSV96_05565 (UCC40902.1, 313 aa)
  (R)-pantoate + NADP(+) = 2-dehydropantoate + NADPH + H(+)
- PanD, Aspartate 1-decarboxylase (COG0853; EC 4.1.1.11): JSV96_18950 (UCC39823.1, 118 aa)
  L-aspartate + H(+) = beta-alanine + CO2
- GadA, Aspartate 1-decarboxylase (COG0076; EC 4.1.1.11): JSV96_11175 (UCC38390.1, 469 aa)
  L-aspartate + H(+) = beta-alanine + CO2
- PanC, Pantothenate synthetase (pantoate--beta-alanine ligase, AMP-forming) (COG0414; EC 6.3.2.1): JSV96_18955 (UCC39824.1, 283 aa)
  (R)-pantoate + beta-alanine + ATP = (R)-pantothenate + AMP + diphosphate + H(+)
- aPPS, Archaeal pantothenate synthetase (pantoate--beta-alanine ligase, ADP-forming) (COG1701; EC 6.3.2.44): JSV96_04945 (UCC40794.1, 95 aa)
  (R)-pantoate + beta-alanine + ATP = (R)-pantothenate + ADP + phosphate + H(+)
- CoaBC, Phosphopantothenoylcysteine synthetase (COG0452; EC 4.1.1.36;EC 6.3.2.5): JSV96_15195 (UCC39131.1, 398 aa)
  N-[(R)-4-phosphopantothenoyl]-L-cysteine + H(+) = (R)-4'-phosphopantetheine + CO2; (R)-4'-phosphopantothenate + L-cysteine + CTP = N-[(R)-4-phosphopantothenoyl]-L-cysteine + CMP + diphosphate + H(+)
- CoaD, Phosphopantetheine adenylyltransferase (COG0669; EC 2.7.7.3): JSV96_15245 (UCC39141.1, 170 aa)
  (R)-4'-phosphopantetheine + ATP + H(+) = 3'-dephospho-CoA + diphosphate
- CoaE, Dephospho-CoA kinase (COG0237; EC 2.7.1.24): JSV96_11350 (UCC38424.1, 179 aa), JSV96_11695 (UCC38489.1, 213 aa)
  3'-dephospho-CoA + ATP = ADP + CoA + H(+)
Not found in this genome: CoaA (COG1072), PanK (COG5146), PoK (COG1829), CAB4 (COG1019)
